Selenocompound metabolism - Eremothecium gossypii
KEGG pathway ago00450
Organism: Eremothecium gossypii (Eukaryotes > Fungi > Ascomycetes > Saccharomycetes)
Derived from the reference map by orthology, which does not show that the pathway is active here.
Class: Metabolism > Metabolism of other amino acids

## Reactions
- Selenate => Adenylyl selenate. ATP + Selenate <=> Diphosphate + Adenylyl selenate (R04929, EC 2.7.7.4). Catalysed by sulfate adenylyltransferase: AGOS_AGR322W.
- Se-Methyl-L-selenocysteine => Methaneselenol. Se-Methyl-L-selenocysteine + H2O <=> Pyruvate + Ammonia + Methaneselenol (R09366, EC 4.4.1.1). Catalysed by cystathionine gamma-lyase: AGOS_AEL341W.
- L-Selenocysteine => L-Selenocystathionine. O-Phosphorylhomoserine + L-Selenocysteine <=> L-Selenocystathionine + Orthophosphate (R04944, EC 2.5.1.48). Catalysed by cystathionine gamma-synthase: AGOS_AER164C.
- L-Selenocystathionine => Selenohomocysteine. L-Selenocystathionine + H2O <=> Selenohomocysteine + Ammonia + Pyruvate (R04941, EC 4.4.1.13). Catalysed by cysteine-S-conjugate beta-lyase: AGOS_ACL059C.
- Selenohomocysteine => L-Selenomethionine. Selenohomocysteine + 5-Methyltetrahydropteroyltri-L-glutamate <=> L-Selenomethionine + Tetrahydropteroyltri-L-glutamate (R09365, EC 2.1.1.14). Catalysed by 5-methyltetrahydropteroyltriglutamate--homocysteine methyltransferase: AGOS_ABR212C.
- L-Selenomethionine => Methaneselenol. L-Selenomethionine + H2O <=> Methaneselenol + Ammonia + 2-Oxobutanoate (R04770, EC 4.4.1.1). Catalysed by cystathionine gamma-lyase: AGOS_AEL341W.
- L-Selenomethionine => Selenomethionyl-tRNA(Met). ATP + L-Selenomethionine + tRNA(Met) <=> AMP + Diphosphate + Selenomethionyl-tRNA(Met) (R04773, EC 6.1.1.10). Catalysed by methionyl-tRNA synthetase: AGOS_AGR332C, AGOS_AAL133W.
- L-Selenocysteine => L-Selenocystathionine. O-Succinyl-L-homoserine + L-Selenocysteine <=> L-Selenocystathionine + Succinate (R04946, EC 2.5.1.48). Catalysed by cystathionine gamma-synthase: AGOS_AER164C.
- Selenite => Hydrogen selenide. Hydrogen selenide + 3 NADP+ + 3 H2O <=> Selenite + 3 NADPH + 5 H+ (R03596, EC 1.8.1.9). Catalysed by thioredoxin reductase (NADPH): AGOS_ACL109C.
- Methylselenic acid => Methaneselenol. 2 NADPH + 2 H+ + Methylselenic acid <=> 2 NADP+ + 2 H2O + Methaneselenol (R09372, EC 1.8.1.9). Catalysed by thioredoxin reductase (NADPH): AGOS_ACL109C.
